Sucrose metabolism in Paenibacillus solani

Class: Glycan biosynthesis. Proteins placed by automatic annotation (unreviewed entries).

Other members. Genes: AM231_11950 (A0A0M1P5T7)
